Pyruvate fermentation in Dyella solisilvae

Class: Fermentation. Proteins placed by automatic annotation (unreviewed entries).

Sub-pathway: formate from pyruvate
Step 1 of 1: formate C-acetyltransferase (EC 2.3.1.54). Genes: pflB (DVT68_01490, A0A370KA77)
  formate + acetyl-CoA = pyruvate + CoA [RHEA:11844]
